Nucleotides in Photobacterium proteolyticum 13 12
Subsystem of EMBL GEMs Photobacterium proteolyticum 13 12, a genome-scale metabolic model of Photobacterium proteolyticum 13 12. It holds 3 reactions and 3 genes.
The model file names no subsystems; reactions are grouped by the subsystem or pathway that their identifiers have in BiGG, VMH, KEGG or MetaCyc, so a group may be only a fragment of its pathway.

1. Adenylate kinase (CPK1)
   CMP + CTP ⇌ 2 CDP  (cytosol)
   Genes: WP_075768277.1

2. Adenylate kinase (CYTK2_1)
   CTP + DCMP ⇌ CDP + DCDP  (cytosol)
   Genes: WP_075768277.1

3. Sulfate adenylyltransferase (SADT), EC 2.7.7.4
   ATP + H+ + Sulfate → Adenosine 5'-phosphosulfate + Diphosphate  (cytosol)
   Genes: WP_075764064.1 and WP_075764070.1